Beta-alanine biosynthesis in Panicum hallii var. hallii

Class: Amino-acid biosynthesis. Proteins placed by automatic annotation (unreviewed entries).

Other members. Genes: GQ55_1G379800 (A0A2T7FBR9)
